# Inositol phosphate metabolism - Gavialis gangeticus (Gharial)
KEGG pathway ggn00562
Organism: Gavialis gangeticus (Gharial) (Eukaryotes > Animals > Reptiles > Crocodylia)
Projected from a reference pathway through KEGG orthologs, so not all of it need apply to this organism.
Class: Metabolism > Carbohydrate metabolism

## Inositol phosphate metabolism, PI=> PIP2 => Ins(1,4,5)P3 => Ins(1,3,4,5)P4 (module M00130, complete in this genome)
Step 1: 1-Phosphatidyl-D-myo-inositol => 1-Phosphatidyl-1D-myo-inositol 4-phosphate. ATP + 1-Phosphatidyl-D-myo-inositol <=> ADP + 1-Phosphatidyl-1D-myo-inositol 4-phosphate (R03361, EC 2.7.1.67). Catalysed by phosphatidylinositol 4-kinase A: PI4KA (109290429); phosphatidylinositol 4-kinase type 2: PI4K2A (109287168), PI4K2B (109303830).
Step 2: 1-Phosphatidyl-1D-myo-inositol 4-phosphate => 1-Phosphatidyl-D-myo-inositol 4,5-bisphosphate. ATP + 1-Phosphatidyl-1D-myo-inositol 4-phosphate <=> ADP + 1-Phosphatidyl-D-myo-inositol 4,5-bisphosphate (R03469, EC 2.7.1.68). Catalysed by 1-phosphatidylinositol-4-phosphate 5-kinase: PIP5K1C (109294790), PIP5K1B (109297610); phosphatidylinositol-4-phosphate 5-kinase-like protein 1: PIP5KL1 (109292897).
Step 3: 1-Phosphatidyl-D-myo-inositol 4,5-bisphosphate => D-myo-Inositol 1,4,5-trisphosphate. 1-Phosphatidyl-D-myo-inositol 4,5-bisphosphate + H2O <=> D-myo-Inositol 1,4,5-trisphosphate + 1,2-Diacyl-sn-glycerol (R03435, EC 3.1.4.11). Catalysed by phosphatidylinositol phospholipase C, gamma-1: PLCG1 (109292397), 109305247; phosphatidylinositol phospholipase C, delta: PLCD1 (109291198), PLCD3 (109302056); phosphatidylinositol phospholipase C, beta: PLCB1 (109296708), PLCB4 (109296711), PLCB2 (109298736); phosphatidylinositol phospholipase C, gamma-2: PLCG2 (109289467); phosphatidylinositol phospholipase C, epsilon: PLCE1 (109287491); phosphatidylinositol phospholipase C, zeta: PLCZ1 (109296427); phosphatidylinositol phospholipase C, eta: PLCH1 (109287905), PLCH2 (109293638).
Step 4: D-myo-Inositol 1,4,5-trisphosphate => 1D-myo-Inositol 1,3,4,5-tetrakisphosphate. ATP + D-myo-Inositol 1,4,5-trisphosphate <=> ADP + 1D-myo-Inositol 1,3,4,5-tetrakisphosphate (R03433, EC 2.7.1.127). Catalysed by 1D-myo-inositol-triphosphate 3-kinase: ITPKA (109299345).

## Inositol phosphate metabolism, Ins(1,3,4,5)P4 => Ins(1,3,4)P3 => myo-inositol (module M00131, partly present)
Step 1: 1D-myo-Inositol 1,3,4,5-tetrakisphosphate => 1D-myo-Inositol 1,3,4-trisphosphate. 1D-myo-Inositol 1,3,4,5-tetrakisphosphate + H2O <=> 1D-myo-Inositol 1,3,4-trisphosphate + Orthophosphate (R03430, EC 3.1.3.56). Catalysed by inositol polyphosphate 5-phosphatase INPP5A: INPP5A (109287734); inositol polyphosphate 5-phosphatase INPP5J/K: INPP5K (109293401).
Step 2: 1D-myo-Inositol 1,3,4-trisphosphate => D-myo-Inositol 3,4-bisphosphate. Reaction R03427. No gene is listed for this step.
Step 3: D-myo-Inositol 3,4-bisphosphate => 1D-myo-Inositol 3-phosphate. D-myo-Inositol 3,4-bisphosphate + H2O <=> 1D-myo-Inositol 3-phosphate + Orthophosphate (R04372, EC 3.1.3.66). Catalysed by inositol polyphosphate-4-phosphatase: INPP4B (109301180), INPP4A (109302773).
Step 4: 1D-myo-Inositol 3-phosphate => myo-Inositol. 1D-myo-Inositol 3-phosphate + H2O <=> myo-Inositol + Orthophosphate (R01187, EC 3.1.3.25). Catalysed by myo-inositol-1(or 4)-monophosphatase: IMPA2 (109303105), IMPA1 (109304989).

## Inositol phosphate metabolism, Ins(1,3,4)P3 => phytate (module M00132, partly present)
Step 1: 1D-myo-Inositol 1,3,4-trisphosphate => 1D-myo-Inositol 1,3,4,6-tetrakisphosphate. ATP + 1D-myo-Inositol 1,3,4-trisphosphate <=> ADP + 1D-myo-Inositol 1,3,4,6-tetrakisphosphate (R03429, EC 2.7.1.159). Catalysed by inositol-1,3,4-trisphosphate 5/6-kinase / inositol-tetrakisphosphate 1-kinase: ITPK1 (109298509).
Step 2: 1D-myo-Inositol 1,3,4,6-tetrakisphosphate => 1D-myo-Inositol 1,3,4,5,6-pentakisphosphate. ATP + 1D-myo-Inositol 1,3,4,6-tetrakisphosphate <=> ADP + 1D-myo-Inositol 1,3,4,5,6-pentakisphosphate (R03478, EC 2.7.1.140). Catalysed by inositol-polyphosphate multikinase: IPMK (109290904).
Step 3: 1D-myo-Inositol 1,3,4,5,6-pentakisphosphate => Phytic acid. Reaction R05202. No gene is listed for this step.

## Further reactions
  1-Phosphatidyl-D-myo-inositol => Inositol 1-phosphate. 1-Phosphatidyl-D-myo-inositol + H2O <=> Inositol 1-phosphate + 1,2-Diacyl-sn-glycerol (R03332, EC 3.1.4.11). Catalysed by phosphatidylinositol phospholipase C, gamma-1: PLCG1, 109305247; phosphatidylinositol phospholipase C, delta: PLCD1, PLCD3; phosphatidylinositol phospholipase C, beta: PLCB1, PLCB4, PLCB2; phosphatidylinositol phospholipase C, gamma-2: PLCG2; phosphatidylinositol phospholipase C, epsilon: PLCE1; phosphatidylinositol phospholipase C, zeta: PLCZ1; phosphatidylinositol phospholipase C, eta: PLCH1, PLCH2.
  Inositol 1-phosphate => myo-Inositol. Inositol 1-phosphate + H2O <=> myo-Inositol + Orthophosphate (R01185, EC 3.1.3.25). Catalysed by myo-inositol-1(or 4)-monophosphatase: IMPA2, IMPA1.
  3-Oxopropanoate => Acetyl-CoA. 3-Oxopropanoate + CoA + NAD+ <=> Acetyl-CoA + CO2 + NADH + H+ (R00705, EC 1.2.1.18, 1.2.1.27). Catalysed by malonate-semialdehyde dehydrogenase (acetylating) / methylmalonate-semialdehyde dehydrogenase: ALDH6A1 (109298636).
  3-Oxopropanoate => Acetyl-CoA. 3-Oxopropanoate + CoA + NADP+ <=> Acetyl-CoA + CO2 + NADPH + H+ (R00706, EC 1.2.1.18). Catalysed by malonate-semialdehyde dehydrogenase (acetylating) / methylmalonate-semialdehyde dehydrogenase: ALDH6A1.
  Glycerone phosphate => D-Glyceraldehyde 3-phosphate. D-Glyceraldehyde 3-phosphate <=> Glycerone phosphate (R01015, EC 5.3.1.1). Catalysed by triosephosphate isomerase (TIM): TPI1 (109304679).
  myo-Inositol => D-Glucuronate. myo-Inositol + Oxygen <=> D-Glucuronate + H2O (R01184, EC 1.13.99.1). Catalysed by inositol oxygenase: MIOX (109292292).
  1-Phosphatidyl-D-myo-inositol => 1-Phosphatidyl-1D-myo-inositol 3-phosphate. ATP + 1-Phosphatidyl-D-myo-inositol <=> ADP + 1-Phosphatidyl-1D-myo-inositol 3-phosphate (R03362, EC 2.7.1.137, 2.7.1.154). Catalysed by phosphatidylinositol 3-kinase: PIK3C3 (109297987); phosphatidylinositol-4-phosphate 3-kinase: PIK3C2B (109295227), PIK3C2G (109296426), PIK3C2A (109299124).
  1-Phosphatidyl-1D-myo-inositol 3-phosphate => 1-Phosphatidyl-D-myo-inositol. 1-Phosphatidyl-1D-myo-inositol 3-phosphate + H2O <=> 1-Phosphatidyl-D-myo-inositol + Orthophosphate (R03363, EC 3.1.3.64, 3.1.3.67). Catalysed by myotubularin: MTM1 (109300811); phosphatidylinositol-3,4,5-trisphosphate 3-phosphatase and dual-specificity protein phosphatase PTEN: PTEN (109290926).
  Phosphatidylinositol-3,4,5-trisphosphate => 1-Phosphatidyl-D-myo-inositol 4,5-bisphosphate. Phosphatidylinositol-3,4,5-trisphosphate + H2O <=> 1-Phosphatidyl-D-myo-inositol 4,5-bisphosphate + Orthophosphate (R04513, EC 3.1.3.67). Catalysed by phosphatidylinositol-3,4,5-trisphosphate 3-phosphatase and dual-specificity protein phosphatase PTEN: PTEN.
  1-Phosphatidyl-D-myo-inositol 4,5-bisphosphate => 1-Phosphatidyl-1D-myo-inositol 4-phosphate. 1-Phosphatidyl-D-myo-inositol 4,5-bisphosphate + H2O <=> 1-Phosphatidyl-1D-myo-inositol 4-phosphate + Orthophosphate (R04404, EC 3.1.3.36). Catalysed by inositol polyphosphate 5-phosphatase INPP5B/F: INPP5B (109294227), OCRL (109300503); inositol polyphosphate 5-phosphatase INPP5E: INPP5E (109293032); synaptojanin: SYNJ1 (109302725), SYNJ2 (109304442).
  1-Phosphatidyl-1D-myo-inositol 4-phosphate => 1-Phosphatidyl-1D-myo-inositol 3,4-bisphosphate. ATP + 1-Phosphatidyl-1D-myo-inositol 4-phosphate <=> ADP + 1-Phosphatidyl-1D-myo-inositol 3,4-bisphosphate (R05795, EC 2.7.1.154). Catalysed by phosphatidylinositol-4-phosphate 3-kinase: PIK3C2B, PIK3C2G, PIK3C2A.
  1-Phosphatidyl-1D-myo-inositol 3,4-bisphosphate => 1-Phosphatidyl-1D-myo-inositol 3-phosphate. 1-Phosphatidyl-1D-myo-inositol 3,4-bisphosphate + H2O <=> 1-Phosphatidyl-1D-myo-inositol 3-phosphate + Orthophosphate (R07299, EC 3.1.3.66). Catalysed by inositol polyphosphate-4-phosphatase: INPP4B, INPP4A.
  1-Phosphatidyl-1D-myo-inositol 3-phosphate => 1-Phosphatidyl-1D-myo-inositol 3,5-bisphosphate. ATP + 1-Phosphatidyl-1D-myo-inositol 3-phosphate <=> ADP + 1-Phosphatidyl-1D-myo-inositol 3,5-bisphosphate (R05802, EC 2.7.1.150). Catalysed by 1-phosphatidylinositol-3-phosphate 5-kinase: PIKFYVE (109301997).
  1-Phosphatidyl-1D-myo-inositol 3,5-bisphosphate => 1-Phosphatidyl-1D-myo-inositol 5-phosphate. 1-Phosphatidyl-1D-myo-inositol 3,5-bisphosphate + H2O <=> 1-Phosphatidyl-1D-myo-inositol 5-phosphate + Orthophosphate (R10928, EC 3.1.3.95). Catalysed by myotubularin: MTM1; myotubularin-related protein 1/2: MTMR1 (109300808), MTMR2 (109302711); myotubularin-related protein 3/4: MTMR4 (109290135), MTMR3 (109290301); myotubularin-related protein 6/7/8: MTMR8 (109300696), MTMR6 (109302973), MTMR7 (109304081); myotubularin-related protein 14: MTMR14 (109288843).
  1-Phosphatidyl-1D-myo-inositol 5-phosphate => 1-Phosphatidyl-D-myo-inositol 4,5-bisphosphate. ATP + 1-Phosphatidyl-1D-myo-inositol 5-phosphate <=> ADP + 1-Phosphatidyl-D-myo-inositol 4,5-bisphosphate (R05803, EC 2.7.1.149). Catalysed by 1-phosphatidylinositol-5-phosphate 4-kinase: PIP4K2B (109290808), PIP4K2A (109291326).
  1-Phosphatidyl-D-myo-inositol 4,5-bisphosphate => Phosphatidylinositol-3,4,5-trisphosphate. ATP + 1-Phosphatidyl-D-myo-inositol 4,5-bisphosphate <=> ADP + Phosphatidylinositol-3,4,5-trisphosphate (R04545, EC 2.7.1.153). Catalysed by phosphatidylinositol-4,5-bisphosphate 3-kinase catalytic subunit alpha/beta/delta: PIK3CA (109288005), PIK3CB (109288217), PIK3CD (109293698); phosphatidylinositol-4,5-bisphosphate 3-kinase catalytic subunit gamma: PIK3CG (109292137).
  Phosphatidylinositol-3,4,5-trisphosphate => 1-Phosphatidyl-1D-myo-inositol 3,4-bisphosphate. Phosphatidylinositol-3,4,5-trisphosphate + H2O <=> 1-Phosphatidyl-1D-myo-inositol 3,4-bisphosphate + Orthophosphate (R09827, EC 3.1.3.36, 3.1.3.86). Catalysed by inositol polyphosphate 5-phosphatase INPP5B/F: INPP5B, OCRL; phosphatidylinositol-3,4,5-trisphosphate 5-phosphatase 1: INPP5D (109288262); phosphatidylinositol-3,4,5-trisphosphate 5-phosphatase 2: INPPL1 (109288669), 109300477; inositol polyphosphate 5-phosphatase INPP5E: INPP5E; synaptojanin: SYNJ1, SYNJ2.
  1-Phosphatidyl-1D-myo-inositol 3,5-bisphosphate => 1-Phosphatidyl-1D-myo-inositol 3-phosphate. 1-Phosphatidyl-1D-myo-inositol 3,5-bisphosphate + H2O <=> 1-Phosphatidyl-1D-myo-inositol 3-phosphate + Orthophosphate (R12124, EC 3.1.3.-). Catalysed by phosphatidylinositol 3,5-bisphosphate 5-phosphatase: FIG4 (109299614).
  1-Phosphatidyl-1D-myo-inositol 4-phosphate => 1-Phosphatidyl-D-myo-inositol. 1-Phosphatidyl-1D-myo-inositol 4-phosphate + H2O <=> 1-Phosphatidyl-D-myo-inositol + Orthophosphate (R11680, EC 3.1.3.-). Catalysed by phosphatidylinositol 4-phosphatase: SACM1L (109291774); phosphatidylinositol 4-phosphatase: INPP5F (109287668).
  D-myo-Inositol 1,4,5-trisphosphate => 1D-myo-Inositol 1,4-bisphosphate. D-myo-Inositol 1,4,5-trisphosphate + H2O <=> 1D-myo-Inositol 1,4-bisphosphate + Orthophosphate (R03394, EC 3.1.3.56). Catalysed by inositol polyphosphate 5-phosphatase INPP5A: INPP5A; inositol polyphosphate 5-phosphatase INPP5J/K: INPP5K.
  myo-Inositol 4-phosphate => myo-Inositol. myo-Inositol 4-phosphate + H2O <=> myo-Inositol + Orthophosphate (R01186, EC 3.1.3.25). Catalysed by myo-inositol-1(or 4)-monophosphatase: IMPA2, IMPA1.
  D-myo-Inositol 1,4,5-trisphosphate => 1D-myo-Inositol 1,4,5,6-tetrakisphosphate. ATP + D-myo-Inositol 1,4,5-trisphosphate <=> ADP + 1D-myo-Inositol 1,4,5,6-tetrakisphosphate (R05800, EC 2.7.1.151). Catalysed by inositol-polyphosphate multikinase: IPMK.
  1D-myo-Inositol 1,4,5,6-tetrakisphosphate => 1D-myo-Inositol 1,3,4,5,6-pentakisphosphate. ATP + 1D-myo-Inositol 1,4,5,6-tetrakisphosphate <=> ADP + 1D-myo-Inositol 1,3,4,5,6-pentakisphosphate (R05801, EC 2.7.1.151). Catalysed by inositol-polyphosphate multikinase: IPMK.
  1D-myo-Inositol 1,3,4-trisphosphate => 1D-myo-Inositol 1,3,4,5-tetrakisphosphate. ATP + 1D-myo-Inositol 1,3,4-trisphosphate <=> ADP + 1D-myo-Inositol 1,3,4,5-tetrakisphosphate (R03428, EC 2.7.1.159). Catalysed by inositol-1,3,4-trisphosphate 5/6-kinase / inositol-tetrakisphosphate 1-kinase: ITPK1.
  Phytic acid => 1-Diphosinositol pentakisphosphate. ATP + Phytic acid <=> ADP + 1-Diphosinositol pentakisphosphate (R05799, EC 2.7.4.24). Catalysed by inositol-hexakisphosphate/diphosphoinositol-pentakisphosphate 1-kinase: PPIP5K1 (109288387), PPIP5K2 (109297457).
  1-Diphosinositol pentakisphosphate => 1D-myo-Inositol 1,5-bis(diphosphate) 2,3,4,6-tetrakisphosphate. ATP + 1-Diphosinositol pentakisphosphate <=> ADP + 1D-myo-Inositol 1,5-bis(diphosphate) 2,3,4,6-tetrakisphosphate (R10548, EC 2.7.4.21). Catalysed by inositol-hexakisphosphate 5-kinase: IP6K2 (109289076), IP6K1 (109289192), IP6K3 (109295367).
  Phytic acid => 5-PP-InsP5. ATP + Phytic acid <=> ADP + 5-PP-InsP5 (R09087, EC 2.7.4.21). Catalysed by inositol-hexakisphosphate 5-kinase: IP6K2, IP6K1, IP6K3.
  5-PP-InsP5 => 1D-myo-Inositol 1,5-bis(diphosphate) 2,3,4,6-tetrakisphosphate. ATP + 5-PP-InsP5 <=> ADP + 1D-myo-Inositol 1,5-bis(diphosphate) 2,3,4,6-tetrakisphosphate (R08964, EC 2.7.4.24). Catalysed by inositol-hexakisphosphate/diphosphoinositol-pentakisphosphate 1-kinase: PPIP5K1, PPIP5K2.
  D-myo-Inositol 1,3-bisphosphate => Inositol 1-phosphate. D-myo-Inositol 1,3-bisphosphate + H2O <=> Inositol 1-phosphate + Orthophosphate (R03330, EC 3.1.3.64). Catalysed by myotubularin: MTM1.
  1D-myo-Inositol 3,4,5,6-tetrakisphosphate <=> 1D-myo-Inositol 1,3,4,5,6-pentakisphosphate. ATP + 1D-myo-Inositol 3,4,5,6-tetrakisphosphate <=> ADP + 1D-myo-Inositol 1,3,4,5,6-pentakisphosphate (R03479, EC 2.7.1.134). Catalysed by inositol-1,3,4-trisphosphate 5/6-kinase / inositol-tetrakisphosphate 1-kinase: ITPK1.

## Modules complete in this genome
  Inositol phosphate metabolism, PI=> PIP2 => Ins(1,4,5)P3 => Ins(1,3,4,5)P4 (M00130)
